# Photosynthesis > calvin cycle > ribulose-1,5-bisphosphat carboxylase/oxygenase (RuBisCo) activity > RuBisCo regulation > xylulose-1,5-bisphosphate phosphatase (CbbY)

Organism: Digitaria exilis
Source: MapMan bin assignment (PLAZA 5.0)

Genes assigned to this bin (2):
- Dexi2A01G0015480
- Dexi2B01G0014460

Identifier: 1.2.1.3.3
Parent bin: Photosynthesis > calvin cycle > ribulose-1,5-bisphosphat carboxylase/oxygenase (RuBisCo) activity > RuBisCo regulation
